Multi-process regulation > SnRK1-kinase regulatory system
Vanilla planifolia, MapMan bin assignment (PLAZA 5.0)

Identifier: 27.3
Parent bin: Multi-process regulation
Child terms with annotated genes: Multi-process regulation > SnRK1-kinase regulatory system > SnRK1 protein kinase complex (14); Multi-process regulation > SnRK1-kinase regulatory system > SnRK1-activating protein kinase (GRIK) (3); Multi-process regulation > SnRK1-kinase regulatory system > SnRK1-interacting factor (FLZ) (22)

Multi-process regulation > SnRK1-kinase regulatory system > SnRK1 protein kinase complex (14):
- HPP92_000649
- HPP92_000697
- HPP92_003542
- HPP92_003562
- HPP92_005754
- HPP92_005756
- HPP92_007637
- HPP92_008090
- HPP92_009063
- HPP92_009078
- HPP92_010705
- HPP92_011822
- HPP92_012448
- HPP92_013704

Multi-process regulation > SnRK1-kinase regulatory system > SnRK1-activating protein kinase (GRIK) (3):
HPP92_012805 HPP92_005398 HPP92_020313

Multi-process regulation > SnRK1-kinase regulatory system > SnRK1-interacting factor (FLZ) (22):
HPP92_025887 HPP92_019314 HPP92_013276 HPP92_016594 HPP92_009330 HPP92_010416 HPP92_016477 HPP92_017377 HPP92_020046 HPP92_022378 HPP92_016219 HPP92_002332 HPP92_027254 HPP92_011065 HPP92_006118 HPP92_016435 HPP92_022273 HPP92_024359 HPP92_010800 HPP92_016248 HPP92_005175 HPP92_001004
